A KEGG organism pathway
Organism: Pseudomonas rhizosphaerae (Prokaryotes > Bacteria > other Gammaproteobacteria > Pseudomonas)
The steps and any description are KEGG's general ones. This genome's genes are matched to them by orthology.

Interactions and regulation (reference wiring, genes placed by orthology):
- Key: -> activation, -| inhibition, => induced expression, =| repressed expression, --- binding, -+- dissociation, ..> indirect effect, -/- lost interaction, ... state change.
- LT40_02550 [cheA] -> LT40_02540 [cheY]; LT40_02555 [cheB]/LT40_09630 [cheB]; LT40_02315 [cheV]/LT40_03345 [cheV]/LT40_07350 [cheV] (phosphorylation)
- LT40_02555 [cheB]/LT40_09630 [cheB] -> LT40_01425 [mcp] group (LT40_01425 [mcp], LT40_01530 [mcp], LT40_02755 [mcp], LT40_05540 [mcp], LT40_05560 [mcp], LT40_06565 [mcp], LT40_06810 [mcp], LT40_07800 [mcp], LT40_07830 [mcp], LT40_08075 [mcp], LT40_08145 [mcp], LT40_08260 [mcp], LT40_13405 [mcp], LT40_13690 [mcp], LT40_14605 [mcp], LT40_14690 [mcp], LT40_15670 [mcp], LT40_16925 [mcp], LT40_17855 [mcp], LT40_20850 [mcp]); LT40_06865 [aer] (demethylation, inhibition)
- LT40_06865 [aer] -> the complex of LT40_02575 [cheW]/LT40_02580 [cheW] + LT40_02550 [cheA]
- LT40_01425 [mcp] group -> the complex of LT40_02575 [cheW]/LT40_02580 [cheW] + LT40_02550 [cheA]
- LT40_02540 [cheY] ..> the complex of fliN + LT40_02485 [fliM] + LT40_02440 [fliG]
- the complex of fliN + LT40_02485 [fliM] + LT40_02440 [fliG] ..> the complex of motC/LT40_14165 [motA] + LT40_02565 [motB]/LT40_14160 [motB]
- LT40_02320 [cheR]/LT40_09625 [cheR] -> LT40_01425 [mcp] group; LT40_06865 [aer] (methylation, inhibition)
- LT40_02545 [cheZ] -| LT40_02540 [cheY] (dephosphorylation)
- fliN -| LT40_02540 [cheY] (dephosphorylation)
- D-Ribose -> LT40_07555 [rbsB]
- Dipeptide -> LT40_03655 [dppA] group (LT40_03655 [dppA], LT40_03665 [dppA], LT40_03670 [dppA], LT40_03675 [dppA], LT40_16815 [dppA])

Genes:
- LT40_01425: chemotaxis protein [K03406]
- LT40_01530: chemotaxis protein [K03406]
- LT40_02755: chemotaxis protein [K03406]
- LT40_05540: chemotaxis protein [K03406]
- LT40_05560: chemotaxis protein [K03406]
- LT40_06565: chemotaxis protein [K03406]
- LT40_06810: chemotaxis protein [K03406]
- LT40_07800: chemotaxis protein [K03406]
- LT40_07830: chemotaxis protein [K03406]
- LT40_08075: chemotaxis protein [K03406]
- LT40_08145: chemotaxis protein [K03406]
- LT40_08260: chemotaxis protein [K03406]
- LT40_13405: chemotaxis protein [K03406]
- LT40_13690: chemotaxis protein [K03406]
- LT40_14605: chemotaxis protein [K03406]
- LT40_14690: chemotaxis protein [K03406]
- LT40_15670: chemotaxis protein [K03406]
- LT40_16925: chemotaxis protein [K03406]
- LT40_17855: chemotaxis protein [K03406]
- LT40_20850: chemotaxis protein [K03406]
- LT40_06865: chemotaxis protein [K03776]
- LT40_07555: LacI family transcriptional regulator [K10439]
- LT40_03655: peptide ABC transporter substrate-binding protein [K12368]
- LT40_03665: peptide ABC transporter substrate-binding protein [K12368]
- LT40_03670: peptide ABC transporter substrate-binding protein [K12368]
- LT40_03675: peptide ABC transporter substrate-binding protein [K12368]
- LT40_16815: peptide ABC transporter substrate-binding protein [K12368]
- LT40_02550: chemotaxis protein CheA [K03407; EC 2.7.13.3]
- LT40_02575: chemotaxis protein CheW [K03408]
- LT40_02580: chemotaxis protein CheW [K03408]
- LT40_02540: histidine kinase [K03413]
- LT40_02545: protein phosphatase [K03414]
- LT40_02555: chemotaxis protein CheY [K03412; EC 3.1.1.61, 3.5.1.44]
- LT40_09630: chemotaxis protein CheB [K03412; EC 3.1.1.61, 3.5.1.44]
- LT40_02315: chemotaxis protein CheW [K03415]
- LT40_03345: chemotaxis protein CheW [K03415]
- LT40_07350: chemotaxis protein CheW [K03415]
- LT40_02320: chemotaxis protein [K00575; EC 2.1.1.80]
- LT40_09625: chemotaxis protein CheR [K00575; EC 2.1.1.80]
- LT40_02440: flagellar motor switch protein FliG [K02410]
- LT40_02485: flagellar motor switch protein FliM [K02416]
- fliN (LT40_02490): flagellar motor switch protein [K02417]
- motC (LT40_02560): flagellar motor protein [K02556]
- LT40_14165: flagellar motor protein MotA [K02556]
- LT40_02565: flagellar motor protein MotD [K02557]
- LT40_14160: flagellar motor protein MotB [K02557]

This pathway is Bacterial chemotaxis - Pseudomonas rhizosphaerae.
KEGG pathway prh02030
Class: Cellular Processes > Cell motility

Chemotaxis is the process by which cells sense chemical gradients in their environment and then move towards more favorable conditions. In chemotaxis, events at the receptors control autophosphorylation of the CheA histidine kinase, and the phosphohistidine is the substrate for the response regulator CheY, which catalyzes the transfer of the phosphoryl group to a conserved aspartate. The resulting CheY-P can interact with the switch mechanism in the motor. This interaction causes a change in behavior, such as in direction or speed of rotation of flagella.
